DNA replication in Fusarium kuroshium

Class: Genetic information processing. Proteins placed by automatic annotation (unreviewed entries).

Member: ribonucleoside-diphosphate reductase (EC 1.17.4.1). Genes: CDV36_008282 (A0A3M2S3E9)
  a 2'-deoxyribonucleoside 5'-diphosphate + [thioredoxin]-disulfide + H2O = a ribonucleoside 5'-diphosphate + [thioredoxin]-dithiol [RHEA:23252]
